A KEGG organism pathway
Organism: Diospyros lotus (date-plum) (Eukaryotes > Plants > Eudicots > Ebony family)
The steps and any description are KEGG's general ones. This genome's genes are matched to them by orthology.
Only part of this genome's gene assignments is listed here.

## Reactions
  trans-2,3-Dehydroacyl-CoA => Acyl-CoA. Acyl-CoA + NADP+ <=> trans-2,3-Dehydroacyl-CoA + NADPH + H+ (R07162, EC 1.3.1.38). Catalysed by mitochondrial enoyl-[acyl-carrier protein] reductase / trans-2-enoyl-CoA reductase: 127800151.
  trans-Hex-2-enoyl-CoA => Hexanoyl-CoA. trans-Hex-2-enoyl-CoA + NADPH + H+ <=> Hexanoyl-CoA + NADP+ (R06985, EC 1.3.1.38). Catalysed by mitochondrial enoyl-[acyl-carrier protein] reductase / trans-2-enoyl-CoA reductase: 127800151.
  trans-Oct-2-enoyl-CoA => Octanoyl-CoA. Octanoyl-CoA + NADP+ <=> trans-Oct-2-enoyl-CoA + NADPH + H+ (R03776, EC 1.3.1.38). Catalysed by mitochondrial enoyl-[acyl-carrier protein] reductase / trans-2-enoyl-CoA reductase: 127800151.
  trans-Dec-2-enoyl-CoA => Decanoyl-CoA. Decanoyl-CoA + NADP+ <=> trans-Dec-2-enoyl-CoA + NADPH + H+ (R04753, EC 1.3.1.38). Catalysed by mitochondrial enoyl-[acyl-carrier protein] reductase / trans-2-enoyl-CoA reductase: 127800151.
  2-trans-Dodecenoyl-CoA => Lauroyl-CoA. Lauroyl-CoA + NADP+ <=> 2-trans-Dodecenoyl-CoA + NADPH + H+ (R03856, EC 1.3.1.38). Catalysed by mitochondrial enoyl-[acyl-carrier protein] reductase / trans-2-enoyl-CoA reductase: 127800151.
  trans-Tetradec-2-enoyl-CoA => Tetradecanoyl-CoA. Tetradecanoyl-CoA + NADP+ <=> trans-Tetradec-2-enoyl-CoA + NADPH + H+ (R03989, EC 1.3.1.38). Catalysed by mitochondrial enoyl-[acyl-carrier protein] reductase / trans-2-enoyl-CoA reductase: 127800151.
  trans-Hexadec-2-enoyl-CoA => Palmitoyl-CoA. Palmitoyl-CoA + NADP+ <=> trans-Hexadec-2-enoyl-CoA + NADPH + H+ (R01278, EC 1.3.1.38). Catalysed by mitochondrial enoyl-[acyl-carrier protein] reductase / trans-2-enoyl-CoA reductase: 127800151.
  Malonyl-CoA + Very-long-chain acyl-CoA => Very-long-chain 3-oxoacyl-CoA. Very-long-chain acyl-CoA + Malonyl-CoA <=> Very-long-chain 3-oxoacyl-CoA + CO2 + CoA (R10825, EC 2.3.1.199). Catalysed by 3-ketoacyl-CoA synthase: 127798291, 127798364, 127798970, 127800443, 127800983, 127801451, 127810281, 127813593.
  Very-long-chain (3R)-3-hydroxyacyl-CoA => Very-long-chain trans-2,3-dehydroacyl-CoA. Very-long-chain (3R)-3-hydroxyacyl-CoA <=> Very-long-chain trans-2,3-dehydroacyl-CoA + H2O (R10827, EC 4.2.1.134). Catalysed by very-long-chain (3R)-3-hydroxyacyl-CoA dehydratase: 127796281.
  Very-long-chain trans-2,3-dehydroacyl-CoA => Long-chain acyl-CoA. Very-long-chain acyl-CoA + NADP+ <=> Very-long-chain trans-2,3-dehydroacyl-CoA + NADPH + H+ (R10828, EC 1.3.1.93). Catalysed by very-long-chain enoyl-CoA reductase: 127810506.

The pathway described above: Fatty acid elongation - Diospyros lotus (date-plum)
KEGG pathway dlt00062
Class: Metabolism > Lipid metabolism
